EMBL GEMs Massilia namucuonensis CGMCC 1 11014: 4 hydroxyphenylacetate catabolism
Organism: Massilia namucuonensis CGMCC 1 11014
7 reactions and 5 genes.
The model file names no subsystems; reactions are grouped by the subsystem or pathway that their identifiers have in BiGG, VMH, KEGG or MetaCyc, so a group may be only a fragment of its pathway.

- H+ + NADH + O2 + 4-Hydroxyphenylacetate → H2O + NAD+ + 3-4-Dihydroxyphenylacetate in the cytosol. 4 hydroxyphenylacetate 3 monooxygenase nadh (EC 1.14.14.9), encoded by WP_093560093.1.
- O2 + 3-4-Dihydroxyphenylacetate → H+ + 2-Hydroxy-5-carboxymethylmuconate-Semialdehyde in the cytosol. 3 4 dihydroxyphenylacetate 2 3 dioxygenase (EC 1.13.11.15), no gene assigned.
- H2O + NAD+ + 2-Hydroxy-5-carboxymethylmuconate-Semialdehyde → 2 H+ + NADH + 5-Carboxymethyl-2-hydroxymuconate in the cytosol. 4 carboxy 2 hydroxymuconate 6 semialdehyde dehydrogenase (EC 1.2.1.60), no gene assigned.
- 5-Carboxymethyl-2-hydroxymuconate → 5-Carboxy-2-oxohept-3-enedioate in the cytosol. 5 carboxymethyl 2 hydroxymuconate delta isomerase (EC 5.3.3.10), encoded by WP_093560086.1.
- H+ + 5-Carboxy-2-oxohept-3-enedioate → CO2 + 2-Hydroxyhepta-2-4-dienedioate in the cytosol. 5 carboxy 2 oxohept 3 enedioate decarboxylation, encoded by WP_093555502.1.
- H2O + 2-Hydroxyhepta-2-4-dienedioate → 4-Hydroxy-2-ketopimelate in the cytosol. 2hh24dd hydratase, encoded by WP_093556782.1.
- 4-Hydroxy-2-ketopimelate → Pyruvate + Succinic semialdehyde in the cytosol. 4h2kpi Lyase (EC 4.1.2.52), encoded by WP_093554684.1.